Organism: Desulfurobacterium thermolithotrophum DSM 11699. Proteins placed by automatic annotation (unreviewed entries).

Sub-pathway: malonyl-CoA from acetyl-CoA
Step 1 of 1: acetyl-CoA carboxytransferase (EC 2.1.3.15). Genes: accA (Dester_1147, F0S0A5), accD (Dester_0990, F0S457)
  N(6)-carboxybiotinyl-L-lysyl-[protein] + acetyl-CoA = N(6)-biotinyl-L-lysyl-[protein] + malonyl-CoA [RHEA:54728]

Pathway: malonyl-CoA biosynthesis (lipid metabolism) in Desulfurobacterium thermolithotrophum DSM 11699.
